L-threonine biosynthesis in Bacteroides faecium

Class: Amino-acid biosynthesis. Proteins placed by automatic annotation (unreviewed entries).

Sub-pathway: L-threonine from L-aspartate
Step 1 of 5: aspartate kinase (EC 2.7.2.4). Genes: BacF7301_21530 (A0A6H0KSY1)
  L-aspartate + ATP = 4-phospho-L-aspartate + ADP [RHEA:23776]
Step 1 of 5: aspartate kinase (EC 2.7.2.4); homoserine dehydrogenase (EC 1.1.1.3). Genes: thrA (BacF7301_01040, A0A6H0KHR4)
  L-aspartate + ATP = 4-phospho-L-aspartate + ADP [RHEA:23776]
  L-homoserine + NAD(+) = L-aspartate 4-semialdehyde + NADH + H(+) [RHEA:15757]
  L-homoserine + NADP(+) = L-aspartate 4-semialdehyde + NADPH + H(+) [RHEA:15761]
Step 2 of 5: aspartate-semialdehyde dehydrogenase (EC 1.2.1.11). Genes: asd (BacF7301_07785, A0A6H0KKZ1)
  L-aspartate 4-semialdehyde + phosphate + NADP(+) = 4-phospho-L-aspartate + NADPH + H(+) [RHEA:24284]
Step 5 of 5: threonine synthase (EC 4.2.3.1). Genes: thrC (BacF7301_01030, A0A6H0KI17)
  O-phospho-L-homoserine + H2O = L-threonine + phosphate [RHEA:10840]
